EMBL GEMs Amycolatopsis balhimycina FH 1894 DSM 44591, a genome-scale metabolic model of Amycolatopsis balhimycina FH 1894 DSM 44591: subsystems with one or two reactions
The model file names no subsystems; reactions are grouped by the subsystem or pathway that their identifiers have in BiGG, VMH, KEGG or MetaCyc, so a group may be only a fragment of its pathway.

- CoA + 3-Oxoadipyl-CoA => Acetyl-CoA + Succinyl-CoA in the cytosol. 3-oxoadipyl-CoA thiolase (EC 2.3.1.174), encoded by WP_020644365.1 or WP_020645027.1.
Subsystem: Benzoate degradation

- N-Acetyl-D-glucosamine 6-phosphate <=> N-Acetyl-D-glucosamine 1-phosphate in the cytosol. Phosphoacetylglucosamine mutase (EC 5.4.2.3), encoded by WP_020643243.1.
Subsystem: Aminosugars metabolism

- Acyl carrier protein + H2O => Apoprotein + H+ + Pantetheine 4'-phosphate in the cytosol. [acyl-carrier-protein] phosphodiesterase (EC 3.1.4.14), encoded by WP_020638235.1.
Subsystem: Vitamins & Cofactor Biosynthesis

- Adenosine + GTP => AMP + GDP + H+ in the cytosol. Adenosine kinase, encoded by WP_026469143.1.
- Adenosine + DGTP => AMP + DGDP + H+ in the cytosol. Adenosine kinase, encoded by WP_026469143.1.
Subsystem: Purine synthesis

- Acetamide [extracellular space] <=> Acetamide [cytosol]. Acetamide transport, extracellular, no gene assigned.
Subsystem: Transport of unknown mechanism

- 5-amino-1-(5-phospho-D-ribosyl)imidazole + 2 H+ => 4-Amino-5-hydroxymethyl-2-methylpyrimidine + Glycolaldehyde + Phosphate in the cytosol. 4 amino 5 hydroxymethyl 2 methylpyrimidine synthetase, encoded by WP_026468655.1.
Subsystem: Thiamine metabolism

- 5-amino-1-(5-phospho-D-ribosyl)imidazole + H2O => 4-Amino-5-hydroxymethyl-2-methylpyrimidine + Glycolaldehyde + 0.5 O2 + Phosphate in the cytosol. 4 amino 5 hydroxymethyl 2 methylpyrimidine synthetase, encoded by WP_026468655.1.
Subsystem: Coenzymes and prosthetic groups

- 5-amino-1-(5-phospho-D-ribosyl)imidazole + CO2 <=> 5-amino-1-(5-phospho-D-ribosyl)imidazole-4-carboxylate + H+ in the cytosol. Phosphoribosylaminoimidazole carboxylase (EC 4.1.1.21), encoded by (WP_020643501.1 and WP_020643502.1) or (WP_020643501.1 and WP_026468545.1).
Subsystem: IMP Biosynthesis

- L-Alanine + H2O + NAD+ => H+ + NADH + Ammonium + Pyruvate in the cytosol. L-alanine dehydrogenase (EC 1.4.1.1), encoded by WP_020638916.1 or WP_020641101.1.
- N2-Acetyl-L-ornithine + L-Glutamate <=> N-Acetyl-L-glutamate + Ornithine in the cytosol. Ornithine transacetylase (EC 2.3.1.35), encoded by WP_020645465.1 or WP_020645916.1.
Subsystem: Amino Acid Metabolism

- Allantoin [extracellular space] + H+ [extracellular space] <=> Allantoin [cytosol] + H+ [cytosol]. Allantoin transport in via proton symport, encoded by WP_020640245.1 or WP_020645719.1.
- ATP + IDP => ADP + ITP in the cytosol. Nucleoside diphosphate kinase  ATPIDP (EC 2.7.4.6), encoded by WP_020645654.1 or WP_020646480.1.
Subsystem: Purine metabolism

- 2-Demethylmenaquinone 8 + S-Adenosyl-L-methionine + H+ => S-Adenosyl-L-homocysteine + Menaquinol 8 in the cytosol. S-adenosylmethione:2-demthylmenaquinone methyltransferase (menaquinone 8), encoded by WP_020643098.1.
Subsystem: Ubiquinone Biosynthesis

- L-Arginine + H2O => Ornithine + Urea in the cytosol. Arginase (EC 3.5.3.1), encoded by WP_020644273.1.
Subsystem: Urea cycle/amino group metabolism

- Betaine aldehyde + H2O + NAD+ => Glycine betaine + 2 H+ + NADH in the cytosol. Betaine-aldehyde dehydrogenase (EC 1.2.1.8), encoded by WP_020639854.1 or WP_020646766.1 or WP_026469213.1.
- Glycine + H+ + Lipoylprotein => CO2 + S Aminomethyldihydrolipoylprotein in the cytosol. Glycine-cleavage complex (EC 1.4.4.2), encoded by WP_020638352.1.
Subsystem: Glycine, serine and threonine metabolism

- Betaine aldehyde + H2O + NADP+ => Glycine betaine + 2 H+ + NADPH in the cytosol. Betaine-aldehyde dehydrogenase (EC 1.2.1.8), encoded by WP_020639854.1 or WP_020646766.1.
Subsystem: Alternate Carbon and Nitrogen source, Amines and Polyamines Metabolism

- 2-Dehydro-3-deoxy-D-gluconate [extracellular space] + H+ [extracellular space] <=> 2-Dehydro-3-deoxy-D-gluconate [cytosol] + H+ [cytosol]. 2-dehydro-3-deoxy-D-gluconate transport via proton symport, reversible, no gene assigned.
- H+ [extracellular space] + D-Sorbitol [extracellular space] => H+ [cytosol] + D-Sorbitol [cytosol]. D sorbitol transport in via proton symport, no gene assigned.
Subsystem: Secondary transporters

- Dihydroneopterin => Glycolaldehyde + 2 Amino 4 hydroxy 6 hydroxymethyl 7 8 dihydropteridine in the cytosol. Dihydroneopterin aldolase, no gene assigned.
- 4-Aminobenzoate + 2 Amino 4 hydroxy 6 hydroxymethyl 7 8 dihydropteridine => Dihydropteroate + H2O in the cytosol. Dihydropteroate synthase, encoded by WP_020639286.1.
Subsystem: Folate biosynthesis

- (S)-Dihydroorotate + Menaquinone 6 <=> Orotate + Menaquinol 6 in the cytosol. DHORD3 (EC 1.3.3.1), encoded by WP_020646069.1.
Subsystem: UTP/CTP de novo Synthesis

- 124 H2O + Celluose (n=500 repeating units, beta-1,4 glc) => 125 Cellulose (n=4 repeating units) in the extracellular space. Endoglucanase (beta-1,4 glc) (extracellular), encoded by WP_020641677.1.
Subsystem: Cellulose Metabolism

- Formate + NAD+ => CO2 + NADH in the cytosol. Formate dehydrogenase (EC 1.2.1.2), encoded by WP_020645635.1 and WP_020645640.1.
Subsystem: Methane metabolism

- CO2 + H+ + Ferredoxin (reduced form 4:2) => Formate + Ferredoxin (oxidized form 4:2) in the cytosol. Formate Dehydrogenase(Ferredoxin dependent), encoded by WP_020644495.1 or WP_084641716.1.
Subsystem: Wood Ljungadhl Pathway

- FMN + H+ + NADPH => NADP+ + Flavin mononucleotide reduced in the cytosol. FMN reductase  NADPH dependent, no gene assigned.
Subsystem: Membrane bioenergetics

- NADP+ + Reduced ferredoxin <=> H+ + NADPH + Oxidized ferredoxin in the cytosol. FRDO (EC 1.18.1.2), encoded by WP_020643126.1 and WP_026468877.1.
Subsystem: Respiratory chain

- 5,6,7,8-Tetrahydrofolate + S Aminomethyldihydrolipoylprotein => 5,10-Methylenetetrahydrofolate + Ammonium + Dihydrolipolprotein in the cytosol. Glycine cleavage complex (EC 2.1.2.10), encoded by WP_020644328.1 or (WP_020638359.1 and WP_026468542.1).
Subsystem: One carbon pool by folate

- H+ + NADPH + Succinic semialdehyde <=> Gamma-hydroxybutyrate + NADP+ in the cytosol. Gamma-hydroxybutyrate dehydrogenase (NADPH) (EC 1.1.1.-, 1.1.1.), encoded by WP_020645187.1.
- Myo-Inositol + NAD+ => H+ + NADH + 2-Inosose in the cytosol. Inositol 2-dehydrogenase (EC 1.1.1.18), encoded by WP_020640431.1 or WP_020644398.1 or WP_026468335.1.
Subsystem: Central Metabolism

- Glycolate + O2 => Glyoxylate + Hydrogen peroxide in the cytosol. Glycolate oxidase (EC 1.1.3.15), encoded by WP_020641059.1 or WP_084641714.1.
- Glyoxylate + H2O + NAD+ => 2 H+ + NADH + Oxalate in the cytosol. Glyoxylate oxidase, encoded by WP_020646262.1.
Subsystem: Glyoxylate and dicarboxylate metabolism

- 2 Reduced glutathione + Hydrogen peroxide => Oxidized glutathione + 2 H2O in the cytosol. Glutathione peridoxase (EC 1.11.1.9), encoded by WP_020644164.1.
- ATP + 2 H2O + 5-Oxoproline => ADP + L-Glutamate + H+ + Phosphate in the cytosol. 5-Oxoproline amidohydrolase (ATP-hydrolysing) (ir) (EC 3.5.2.9), encoded by WP_020641032.1 or WP_020641033.1.
Subsystem: Glutathione metabolism

- H+ [extracellular space] + Isocitrate [extracellular space] <=> H+ [cytosol] + Isocitrate [cytosol]. Isocitrate transport inout via proton symport, encoded by WP_020638159.1.
Subsystem: ICIT transport

- Potassium [cytosol] + H+ [extracellular space] => H+ [cytosol] + Potassium [extracellular space]. Potassium transport out via proton antiport, encoded by WP_020640230.1.
- Nitrite [cytosol] => Nitrite [extracellular space]. Nitrite transport, extracellular, encoded by WP_020643619.1.
Subsystem: Channel-type facilitator

- H2O + Laminaribiose => 2 D-Glucose in the cytosol. Laminaribiase, encoded by WP_020639821.1 or WP_020639849.1.
- 14 H2O + Laminarin (n=30 repeat units, beta -1,3 glc) => 15 Laminaribiose in the extracellular space. Laminarinase (extracellular), encoded by WP_026468620.1.
Subsystem: Laminarine Metabolism

- D-Glucose 6-phosphate => 1D-myo-Inositol 1-phosphate in the cytosol. Myo Inositol 1 phosphate synthase (EC 5.5.1.4), encoded by WP_020642473.1 or WP_020645587.1 or WP_084641784.1.
Subsystem: Inositol phosphate metabolism

- CoA + NAD+ + Propanal <=> H+ + NADH + Propanoyl-CoA in the cytosol. Methylmalonate-semialdehyde dehydrogenase (propanol) (EC 1.2.1.87), encoded by WP_084641935.1.
Subsystem: 1 2 Propanediol Catabolism

- CoA + Malonate semialdehyde + NAD+ => Acetyl-CoA + CO2 + NADH in the cytosol. Methylmalonate-semialdehyde dehydrogenase (malonic semialdehyde) (EC 1.2.1.27), encoded by WP_020639961.1 or WP_020646190.1 or WP_084641935.1.
Subsystem: Inositol Metabolism

- NAD+ + D-Mannitol => D-Fructose + H+ + NADH in the cytosol. Mannitol dehydrogenase (fructose) (EC 1.1.1.67), encoded by WP_020643383.1.
- NAD+ + D-Mannitol <=> H+ + D-Mannose + NADH in the cytosol. Mannitol dehydrogenase (EC 1.1.1.255), encoded by WP_020643383.1.
Subsystem: Mannitol Metabolism

- Maltoheptaose => Maltooligosyltrehalose in the cytosol. MOTS, encoded by WP_020645071.1.
- H2O + Maltooligosyltrehalose => Maltopentaose + Trehalose in the cytosol. MOTH, encoded by WP_020645072.1.
Subsystem: Sugar Metabolism

- ATP + Deamino-NAD+ + L-Glutamine + H2O => AMP + L-Glutamate + H+ + NAD+ + Diphosphate in the cytosol. Nicotinate-mononucleotide adenylyltransferase (EC 6.3.5.1), encoded by WP_020643705.1.
- H2O + NMN => Phosphate + N Ribosylnicotinamide C11H15N2O5 in the cytosol. Nicotinamide ribonucleotide phosphohydrolase (EC 3.1.3.5), no gene assigned.
Subsystem: NAD Metabolism

- H+ + Nicotinate + 5-Phospho-alpha-D-ribose 1-diphosphate => Nicotinate D-ribonucleotide + Diphosphate in the cytosol. NAPRTase (EC 2.4.2.11), encoded by WP_020640929.1.
Subsystem: Nicotinate and nicotinamide metabolism

- H+ + Ammonia <=> Ammonium in the cytosol. Ammomnium proton dissociation, spontaneous (no gene).
Subsystem: Other

- ATP + H2O => ADP + H+ + Phosphate in the cytosol. Nucleoside-triphosphatase (ATP) (EC 3.6.4.9), encoded by WP_020641134.1 or WP_020642354.1 or WP_026468653.1.
- ATP + H2O => ADP + H+ + Phosphate in the cytosol. ATP maintenance requirement (EC 3.6.1.15, 3.6.1.3, 3.6.1.5), spontaneous (no gene).
Subsystem: Biomass and maintenance functions

- H+ + Pyruvate + Lipoamide => CO2 + S-Acetyldihydrolipoamide in the cytosol. Pyruvate dehydrogenase (lipoamide) (EC 1.2.4.1), encoded by WP_026468391.1 or (WP_020640809.1 and WP_084642080.1).
- CoA + S-Acetyldihydrolipoamide <=> Acetyl-CoA + Dihydrolipoamide in the cytosol. Pyruvate dehydrogenase (dihydrolipoamide) reversible (EC 2.3.1.12), encoded by WP_020640808.1.
Subsystem: Gluconeogenesis

- ATP + Diphosphate => ADP + Inorganic triphosphate in the cytosol. Polyphosphate kinase, encoded by WP_020645163.1 or WP_043792774.1.
- ATP + Phosphate => ADP + Diphosphate in the cytosol. Polyphosphate kinase, encoded by WP_020645163.1.
Subsystem: Respiration

- D-4'-Phosphopantothenate + ATP + L-Cysteine => N-((R)-4-Phosphopantothenoyl)-L-cysteine + AMP + H+ + Diphosphate in the cytosol. 4'-Phosphopantothenate:L-cysteine ligase (EC 6.3.2.5), encoded by WP_084642166.1.
Subsystem: CoA Biosynthesis

- O2 + Pyridoxine => Hydrogen peroxide + Pyridoxal in the cytosol. Pyridoxine oxidase (EC 1.4.3.5), encoded by WP_020641624.1 or WP_020643251.1.
Subsystem: Vitamin B6 metabolism

- 2 Hydrogen peroxide + Pyridoxamine => 2 H2O + Ammonium + 0.5 O2 + Pyridoxal in the cytosol. Pyridoxal oxidase (EC 1.4.3.5), encoded by WP_020641624.1.
Subsystem: Pyridoxine Metabolism

- H2O + Raffinose => D-Fructose + Melibiose in the cytosol. Raffinose hydrolyzing enzyme (EC 3.2.1.26), encoded by WP_020639416.1 or WP_020646281.1.
Subsystem: Raffinose Metabolism

- H2O + Raffinose => D-Fructose + Melibiose in the periplasm. Raffinose hydrolase (EC 3.2.1.26), encoded by WP_020639416.1.
Subsystem: Alternate Carbon source

- ATP + H+ + Sulfate => Adenosine 5'-phosphosulfate + Diphosphate in the cytosol. Sulfate adenylyltransferase (EC 2.7.7.4), encoded by WP_020645309.1 and WP_020645310.1.
Subsystem: Nucleotides

- Isochorismate + Succinic semialdehyde => 2-Succinyl-6-hydroxy-2,4-cyclohexadiene-1-carboxylate + Pyruvate in the cytosol. SHCHCS, encoded by WP_084642125.1.
- Fe2+ + Sirohydrochlorin 2 => 2 H+ + Siroheme in the cytosol. SHCHF2, encoded by WP_020638369.1.
Subsystem: Cofactor Metabolism

- D-Fructose 6-phosphate + UDPglucose => H+ + Sucrose 6-phosphate + UDP in the cytosol. Sucrose phosphate synthase (EC 2.4.1.14), no gene assigned.
Subsystem: Glycogen and sucrose metabolism

- H+ + NADPH + Succinyl-CoA <=> CoA + NADP+ + Succinic semialdehyde in the cytosol. Succinyl-coA reductase (NADPH) (EC 1.2.1.76), encoded by WP_020638983.1.
Subsystem: Oxidoreduction of electron transfer metabolites

- FADH2 + Ubiquinone => FAD + Ubiquinol in the cytosol. Succinate dehydrogenase cytochrome b, encoded by WP_020641548.1.
Subsystem: Energy Metabolism

- Hydrogen peroxide + Reduced thioredoxin => 2 H2O + Oxidized thioredoxin in the cytosol. Hydrogen peroxide reductase (thioredoxin) (EC 1.11.1.16), encoded by WP_020644164.1 or (WP_020638355.1 and WP_020640915.1) or (WP_020640915.1 and WP_020645142.1).
Subsystem: Cofactor and Prosthetic Group Metabolism

- 2-Oxoglutarate + L-Tryptophan <=> L-Glutamate + Indolepyruvate in the cytosol. Tryptophan transaminase (EC 2.6.1.27), encoded by WP_020642539.1 or WP_020642644.1.
Subsystem: Tryptophan metabolism

- H2O + UDP-N-acetyl-D-glucosamine => N-Acetyl-D-mannosamine + H+ + UDP in the cytosol. UDP-N-acetyl-D-glucosamine 2-epimerase (Hydrolysis) (EC 5.1.3.7), encoded by WP_020642108.1 or WP_026468452.1 or WP_026468901.1.
Subsystem: Aminosugar metabolism